489.7 (emmamglass/ProbioticsAndWomensHealth): Phenylpropanoid biosynthesis
Organism: Neisseria polysaccharea
3 reactions and 2 genes.
The model file names no subsystems; reactions are grouped by the subsystem or pathway that their identifiers have in BiGG, VMH, KEGG or MetaCyc, so a group may be only a fragment of its pathway.
Gene identifiers with a prefix, such as nmh:NMBH4476_1883, appear to be sequence matches in KEGG and can belong to other species.

reaction | equation | compartment | EC | gene rule | PMID
phenylacrylic acid decarboxylase | 4-Coumarate + H+ → 4-Vinylphenol + CO2 | cytosol | 4.1.1.- | nmh:NMBH4476_1883 | -
rxn02415 | Caffeate + H+ → 3,4-Dihydroxystyrene + CO2 | cytosol | 4.1.1.- | nmh:NMBH4476_1883 | -
S-Adenosyl-L-Methionine:Caffeoyl-Coa 3-O-Methyltransferase | 5-Hydroxyferuloyl-CoA + S-Adenosyl-L-methionine ⇌ Sinapoyl-CoA + S-Adenosyl-homocysteine + H+ | cytosol | 2.1.1.104 | npu:Npun_R3683 | -

Genes: nmh:NMBH4476_1883, npu:Npun_R3683